Pathway: Taurine and hypotaurine metabolism - Clostridiales bacterium FE2010
KEGG pathway cbaf00430
Organism: Clostridiales bacterium FE2010 (Prokaryotes > Bacteria > Clostridia > unclassified Eubacteriales)
Projected from a reference pathway through KEGG orthologs, so not all of it need apply to this organism.
Only part of this genome's gene assignments is listed here.
Class: Metabolism > Metabolism of other amino acids

[Phosphate acetyltransferase-acetate kinase pathway, acetyl-CoA => acetate (module M00579, complete in this genome)]
(1) Acetyl-CoA <=> Acetyl phosphate. Acetyl-CoA + Orthophosphate <=> CoA + Acetyl phosphate (R00230, EC 2.3.1.8). Catalysed by putative phosphotransacetylase: JS518_11850.
(2) Acetyl phosphate <=> Acetate. ATP + Acetate <=> ADP + Acetyl phosphate (R00315, EC 2.7.2.1). Catalysed by acetate kinase: JS518_06020.

[Further reactions]
- L-Alanine <=> Pyruvate. L-Alanine + NAD+ + H2O <=> Pyruvate + Ammonia + NADH + H+ (R00396, EC 1.4.1.1). Catalysed by alanine dehydrogenase: ald (JS518_10690).

[Modules complete in this genome]
- Phosphate acetyltransferase-acetate kinase pathway, acetyl-CoA => acetate (M00579)
